# Teichoic acid biosynthesis - Klebsiella ornithinolytica S12
KEGG pathway ron00552
Organism: Klebsiella ornithinolytica S12 (Prokaryotes > Bacteria > Enterobacteria > Klebsiella)
The steps and any description are KEGG's general ones. This genome's genes are matched to them by orthology.
Class: Metabolism > Glycan biosynthesis and metabolism

Teichoic acids (TAs) are a class of cell surface glycopolymers found in the cell wall of Gram-positive bacteria. They are anionic polymers consisting of glycerol phosphate (GroP) or ribitol phosphate (RboP) repeat units linked by phosphodiester bonds. There are two types of teichoic acids: wall teichoic acid (WTA), which is attached to peptidoglycan by a disaccharide linkage unit, and lipoteichoic acid (LTA), which is attached to the plasma membrane by the Glc-DAG anchor. The repat units of both WTA and LTA may further be modified by glycosyl residues and/or D-alanine esters, generating structural variations.

## Reactions
* di-trans,poly-cis-Undecaprenyl diphosphate => di-trans,poly-cis-Undecaprenyl phosphate. di-trans,poly-cis-Undecaprenyl diphosphate + H2O <=> di-trans,poly-cis-Undecaprenyl phosphate + Orthophosphate (R05627, EC 3.6.1.27). Catalysed by undecaprenyl-diphosphatase: TE10_24305; undecaprenyl-diphosphatase: TE10_10085, TE10_21830.
* UDP-N-acetyl-D-glucosamine + di-trans,poly-cis-Undecaprenyl phosphate => N-Acetyl-alpha-D-glucosaminyl-diphospho-ditrans,octacis-undecaprenol. UDP-N-acetyl-D-glucosamine + di-trans,poly-cis-Undecaprenyl phosphate <=> N-Acetyl-alpha-D-glucosaminyl-diphospho-ditrans,octacis-undecaprenol + UMP (R12859, EC 2.7.8.33). Catalysed by UDP-GlcNAc:undecaprenyl-phosphate/decaprenyl-phosphate GlcNAc-1-phosphate transferase: TE10_03030.

## Compounds on the reference map, across all species
UDP-N-acetyl-alpha-D-glucosamine; Choline; D-Alanine; CDP-choline; Phosphatidylglycerol; CDP-glycerol; Choline phosphate; 1,2-Diacyl-sn-glycerol; CDP-ribitol; di-trans,poly-cis-Undecaprenyl diphosphate; UDP-2-acetamido-4-dehydro-2,6-dideoxyglucose; di-trans,poly-cis-Undecaprenyl phosphate; N-Acetyl-beta-D-mannosaminyl-(1->4)-N-acetyl-alpha-D-glucosaminyl-diphospho-ditrans,octacis-undecaprenol; UDP-D-glucose; UDP-D-galactose; UDP-N-acetyl-D-glucosamine; UDP-N-acetyl-D-galactosamine; UDP-N-acetyl-D-mannosamine; beta-GlcNAc-P-undecaprenol; N-Acetyl-alpha-D-glucosaminyl-diphospho-ditrans,octacis-undecaprenol; 4-O-[(2R)-1-Glycerophospho]-N-acetyl-beta-D-mannosaminyl-(1->4)-N-acetyl-alpha-D-glucosaminyl-diphospho-ditrans,octacis-undecaprenol; PolyGroP-WTA; alpha-Glycosylated WTA; Und-PP-GlcNAc-ManNAc-GroP-RboP; PolyRboP-WTA; beta-Glycosylated WTA; (Ala)1 (Glc)1 (GlcNAc)1 (Gro)1 (ManNAc)1 (Rib-ol)2 (*)1 (P)3 (PP-Und)1; (GlcNAc)1 (Gro)2 (ManNAc)1 (P)2 (PP-Und)1; (GlcNAc)1 (Gro)2 (ManNAc)1 (Rib-ol)1 (*)1 (P)3 (PP-Und)1; alpha-O-GlcNAcylated WTA; (Ala)1 (GlcNAc)2 (Gro)2 (ManNAc)1 (Rib-ol)1 (*)1 (P)3 (PP-Und)1; beta-O-GlcNAcylated WTA; (Ala)1 (GlcNAc)2 (Gro)2 (ManNAc)1 (Rib-ol)1 (*)1 (P)3 (PP-Und)1; (GlcNAc)2 (Gro)2 (ManNAc)1 (Rib-ol)1 (*)1 (P)3 (PP-Und)1; (Ala)1 (GlcNAc)2 (Gro)2 (ManNAc)1 (Rib-ol)1 (*)1 (P)3 (PP-Und)1; (Ala)1 (Glc)1 (GlcNAc)1 (Gro)2 (ManNAc)1 (*)1 (P)2 (PP-Und)1; beta-Glc-DAG; Glc2-DAG; GroP-Glc2DAG; Polyglycerolphosphate lipoteichoic acid; (DAG)1 (Glc)2 (GlcNAc)1 (Gro)2 (*)1 (P)2; (Ala)1 (DAG)1 (Glc)2 (GlcNAc)1 (Gro)2 (*)1 (P)2; alpha-Glc-DAG; GalGlc-DAG; GroP-Gal-Glc-DAG; Polyglycerolphosphate lipoteichoic acid; Und-P-Gal; (DAG)1 (Gal)2 (Glc)1 (Gro)2 (*)1 (P)2; (Ala)1 (DAG)1 (Gal)2 (Glc)1 (Gro)2 (*)1 (P)2; UDP-AATGal; (FucNAc4N)1 (PP-Und)1; (FucNAc4N)1 (Glc)1 (PP-Und)1; (FucNAc4N)1 (Glc)1 (Rib-ol)1 (P)1 (PP-Und)1; (FucNAc4N)1 (GalNAc)1 (Glc)1 (Rib-ol)1 (P)1 (PP-Und)1; (FucNAc4N)1 (GalNAc)2 (Glc)1 (Rib-ol)1 (P)1 (PP-Und)1; (Cho)1 (FucNAc4N)1 (GalNAc)2 (Glc)1 (Rib-ol)1 (P)2 (PP-Und)1; (Cho)2 (FucNAc4N)1 (GalNAc)2 (Glc)1 (Rib-ol)1 (P)3 (PP-Und)1; (Cho)4 (FucNAc4N)2 (GalNAc)4 (Glc)2 (Rib-ol)2 (*)1 (P)6 (PP-Und)1; (Cho)4 (DAG)1 (FucNAc4N)2 (GalNAc)4 (Glc)3 (Rib-ol)2 (*)1 (P)6

## Related pathways
* Glycerolipid metabolism; Terpenoid backbone biosynthesis
